Pathway: Phosphotransferase system (PTS) - Lactobacillus crispatus
KEGG pathway lcr02060
Organism: Lactobacillus crispatus (Prokaryotes > Bacteria > Bacilli > Lactobacillus)
Genes are placed on KEGG's reference pathway by orthology. The organism may not use every step.
Class: Environmental Information Processing > Membrane transport

[Interactions and regulation (reference wiring, genes placed by orthology)]
* ptsI activates ptsH by phosphorylation.
* ptsH activates crr1/crr2, scrA1/scrA2/scrA3, bglF1 group (bglF1, bglF2, bglF3, ascF), the complex of celB1 group (celB1, celB2, celB3, celB4, lacE, celB5, celB6, celB7, LCRIS_01575 [celB]) + celA1/celA2 + celC1/celC2, mtlF/mtlA, the complex of manZ1 + manY1 + manX1/manX3/manL, srlB, the complex of manZ2 + manY2 + manX2 and LCRIS_00142 [gatA] by phosphorylation.
* crr1/crr2 is linked to D-Glucose 6-phosphate (relation type not given).
* The complex of manZ1 + manY1 + manX1/manX3/manL is linked to D-Mannose 6-phosphate (relation type not given).
* crr1/crr2 is linked to Maltose 6'-phosphate/D-Glucose 6-phosphate (relation type not given).
* The complex of manZ2 + manY2 + manX2 is linked to Fructoselysine 6-phosphate/Glucoselysine-6-phosphate (relation type not given).
* bglF1 group is linked to Arbutin 6-phosphate/Salicin 6-phosphate (relation type not given).
* scrA1/scrA2/scrA3 is linked to Sucrose 6-phosphate (relation type not given).
* crr1/crr2 is linked to Arbutin 6-phosphate/Salicin 6-phosphate/6-Phospho-beta-D-glucosyl-(1,4)-D-glucose (relation type not given).
* crr1/crr2 is linked to N-Acetylmuramic acid 6-phosphate (relation type not given).
* crr1/crr2 is linked to alpha,alpha'-Trehalose 6-phosphate (relation type not given).
* srlB is linked to Sorbitol 6-phosphate (relation type not given).
* mtlF/mtlA is linked to D-Mannitol 1-phosphate (relation type not given).
* LCRIS_00142 [gatA] is linked to D-Galactose 6-phosphate (relation type not given).
* The complex of celB1 group + celA1/celA2 + celC1/celC2 is linked to N,N'-Diacetylchitobiose 6'-phosphate/6-Phospho-beta-D-glucosyl-(1,4)-D-glucose (relation type not given).
* ptsH activates fruA by phosphorylation.
* D-Glucose is linked to crr1/crr2 (relation type not given).
* D-Mannose is linked to the complex of manZ1 + manY1 + manX1/manX3/manL (relation type not given).
* fruK is linked to beta-D-Fructose 1,6-bisphosphate (relation type not given).
* Maltose/D-Glucose is linked to crr1/crr2 (relation type not given).
* Fructoselysine/Glucoselysine is linked to the complex of manZ2 + manY2 + manX2 (relation type not given).
* Sucrose is linked to scrA1/scrA2/scrA3 (relation type not given).
* Arbutin/Salicin is linked to bglF1 group (relation type not given).
* Arbutin/Salicin/Cellobiose is linked to crr1/crr2 (relation type not given).
* alpha,alpha-Trehalose is linked to crr1/crr2 (relation type not given).
* N-Acetylmuramate is linked to crr1/crr2 (relation type not given).
* D-Sorbitol is linked to srlB (relation type not given).
* Mannitol is linked to mtlF/mtlA (relation type not given).
* D-Galactose is linked to LCRIS_00142 [gatA] (relation type not given).
* Cellobiose/Chitobiose is linked to the complex of celB1 group + celA1/celA2 + celC1/celC2 (relation type not given).

[Genes]
* ptsI (LCRIS_00652): Phosphoenolpyruvate-protein phosphotransferase [K08483; EC 2.7.3.9]
* ptsH (LCRIS_00651): Phosphocarrier protein HPr [K02784]
* crr1 (LCRIS_00609): PTS system, glucose-specific IIA component [K02777; EC 2.7.1.-]
* crr2 (LCRIS_01841): PTS system, glucose-specific IIA component [K02777; EC 2.7.1.-]
* scrA1 (LCRIS_00400): PTS system, sucrose-specific IIABC component [K02810; EC 2.7.1.211]
* scrA2 (LCRIS_01510): PTS system, sucrose-specific IIABC component [K02810; EC 2.7.1.211]
* scrA3 (LCRIS_01645): PTS system, sucrose-specific IIBC component [K02810; EC 2.7.1.211]
* bglF1 (LCRIS_00730): PTS system, beta-glucoside-specific IIABC subunit [K02757; EC 2.7.1.-]
* bglF2 (LCRIS_01589): PTS system, beta-glucoside-specific IIABC component [K02757; EC 2.7.1.-]
* bglF3 (LCRIS_01681): PTS system, beta-glucoside-specific IIABC component [K02757; EC 2.7.1.-]
* ascF (LCRIS_01843): PTS system, beta-glucosides-specific IIABC component [K02757; EC 2.7.1.-]
* malX (LCRIS_00606): PTS system, alpha-glucoside-specific IIBC component [K02750; EC 2.7.1.208, 2.7.1.-]
* mtlF (LCRIS_00468): PTS system, mannitol-specific IIA component [K02798; EC 2.7.1.197]
* mtlA (LCRIS_00467): PTS system, mannitol-specific IIBC component [K02800; EC 2.7.1.197]
* celC1 (LCRIS_00891): PTS system, cellobiose-specific IIA component [K02759; EC 2.7.1.196, 2.7.1.205]
* celC2 (LCRIS_01429): PTS system, lactose/cellobiose-specific IIA component [K02759; EC 2.7.1.196, 2.7.1.205]
* celA1 (LCRIS_00890): PTS system, cellobiose-specific IIB component [K02760; EC 2.7.1.196, 2.7.1.205]
* celA2 (LCRIS_01428): PTS system, lactose/cellobiose-specific IIB component [K02760; EC 2.7.1.196, 2.7.1.205]
* celB1 (LCRIS_00489): PTS system, cellobiose-specific IIC component [K02761]
* celB2 (LCRIS_00622): PTS system, cellobiose-specific IIC component [K02761]
* celB3 (LCRIS_00893): PTS system, cellobiose-specific IIC component [K02761]
* celB4 (LCRIS_00898): PTS system, cellobiose-specific IIC component [K02761]
* lacE (LCRIS_01427): PTS system, lactose/cellobiose-specific IIC component [K02761]
* celB5 (LCRIS_01563): PTS system, cellobiose-specific IIC component [K02761]
* LCRIS_01575: PTS system, IIC component [K02761]
* celB6 (LCRIS_01600): PTS system, lactose/cellobiose-specific IIC component [K02761]
* celB7 (LCRIS_01956): Cellobiose-specific PTS [K02761]
* manX1 (LCRIS_01436): PTS system, mannose/fructose-specific IIA component [K02793; EC 2.7.1.191]
* manX3 (LCRIS_01709): PTS system, IIA component [K02793; EC 2.7.1.191]
* manL (LCRIS_00457): PTS system, mannose-specific IIAB component [K02794; EC 2.7.1.191]
* manY1 (LCRIS_00458): PTS system, mannose-specific IIC component [K02795]
* manZ1 (LCRIS_00459): PTS system, mannose-specific IID component [K02796]
* manX2 (LCRIS_01439): PTS system, mannose/fructose-specific IIB component [K19507; EC 2.7.1.-]
* manY2 (LCRIS_01438): PTS system, IIC component [K19508]
* manZ2 (LCRIS_01437): PTS system, mannose/fructose-specific IID component [K19509]
* srlB (LCRIS_00664): PTS system, glucitol/sorbitol-specific IIA component [K02781; EC 2.7.1.198]
* LCRIS_00142: PTS system, IIA component [K20112; EC 2.7.1.204]
* fruA (LCRIS_01805): PTS system, fructose-specific IIABC component [K02770; EC 2.7.1.202]
* fruK (LCRIS_01806): 1-phosphofructokinase [K00882; EC 2.7.1.56]
